Hmmr
Organism: Rattus norvegicus (translated from human by orthology)
Evidence: text mining, prediction, high-throughput screens or automatic expansion of pathway diagrams; not curated as such by hand
Identifier: A0A0G2JXY1

Text-mined or predicted regulation:
- Plk1 acts on Hmmr [REACH, Sparser; PMID 28994651]
- A6HC66 regulates transcription of Hmmr [HTRIdb, PAZAR, DoRothEA confidence D; PMID 19828020]
- Tp53 (Cellular tumor antigen p53) represses transcription of Hmmr [GEREDB; PMID 18971636]
- Transcription factors without a cited paper, each regulates transcription of Hmmr: A0A8I5ZMQ8, Ets1, Fos, Foxa1, Gata3, Prdm14, Tfap2c [PAZAR, DoRothEA confidence D]; A0A8I5ZY95 [ARACNe-GTEx, RegNetwork, TRED, DoRothEA confidence D]; Foxm1 [ARACNe-GTEx, ReMap, DoRothEA confidence C]; Myc [RegNetwork, TRED, DoRothEA confidence D]